Organism: Micromonospora rifamycinica. Proteins placed by automatic annotation (unreviewed entries).

Other members. Genes: GA0070623_3509 (A0A109ING8)

Pathway: phytoene biosynthesis (carotenoid biosynthesis) in Micromonospora rifamycinica.
